Tryptophan metabolism in Lachnospiraceae nov ERR1022481
Subsystem of AGORA2 Lachnospiraceae nov ERR1022481, a genome-scale metabolic model of Lachnospiraceae nov ERR1022481, version 2.01. It holds 8 reactions and 8 genes.
Reactions are grouped by the subsystem they have in other AGORA2 strains.

- chorismate + L-glutamine -> anthranilate + L-glutamate + proton + Pyruvate in the cytoplasm. anthranilate synthase (EC 4.1.3.27), encoded by ERR1022481.contigs.RAST.CDS.8 and ERR1022481.contigs.RAST.CDS.7.
- anthranilate + 5-Phospho-alpha-D-ribose 1-diphosphate -> Diphosphate + N-(5-Phospho-D-ribosyl)anthranilate in the cytoplasm. anthranilate phosphoribosyltransferase (EC 2.4.2.18), encoded by ERR1022481.contigs.RAST.CDS.6.
- N-(5-Phospho-D-ribosyl)anthranilate <-> 1-(2-Carboxyphenylamino)-1-deoxy-D-ribulose 5-phosphate in the cytoplasm. phosphoribosylanthranilate isomerase (EC 5.3.1.24), encoded by ERR1022481.contigs.RAST.CDS.1635.
- 1-(2-Carboxyphenylamino)-1-deoxy-D-ribulose 5-phosphate + proton -> C-(3-Indolyl)-glycerol 3-phosphate + Carbon dioxide + Water in the cytoplasm. indole-3-glycerol-phosphate synthase (EC 4.1.1.48), encoded by ERR1022481.contigs.RAST.CDS.17.
- C-(3-Indolyl)-glycerol 3-phosphate + L-serine -> Glyceraldehyde 3-phosphate + Water + L-tryptophan in the cytoplasm. tryptophan synthase (indoleglycerol phosphate) (EC 4.2.1.20), encoded by (ERR1022481.contigs.RAST.CDS.600 or ERR1022481.contigs.RAST.CDS.19) and ERR1022481.contigs.RAST.CDS.18.
- C-(3-Indolyl)-glycerol 3-phosphate <-> Glyceraldehyde 3-phosphate + Indole in the cytoplasm. (1S,2R)-1-C-(indol-3-yl)glycerol 3-phosphate (EC 4.2.1.20), encoded by (ERR1022481.contigs.RAST.CDS.600 or ERR1022481.contigs.RAST.CDS.19) and ERR1022481.contigs.RAST.CDS.18.
- Indole + L-serine -> Water + L-tryptophan in the cytoplasm. tryptophan synthase (indole) (EC 4.2.1.122, 4.2.1.20), encoded by (ERR1022481.contigs.RAST.CDS.600 or ERR1022481.contigs.RAST.CDS.19) and ERR1022481.contigs.RAST.CDS.18.
- chorismate + Ammonium -> anthranilate + Water + proton + Pyruvate in the cytoplasm. anthranilate synthase 2 (EC 4.1.3.27), encoded by ERR1022481.contigs.RAST.CDS.8 and ERR1022481.contigs.RAST.CDS.7.

Genes: ERR1022481.contigs.RAST.CDS.6, ERR1022481.contigs.RAST.CDS.8, ERR1022481.contigs.RAST.CDS.7, ERR1022481.contigs.RAST.CDS.17, ERR1022481.contigs.RAST.CDS.1635, ERR1022481.contigs.RAST.CDS.600, ERR1022481.contigs.RAST.CDS.19, ERR1022481.contigs.RAST.CDS.18